A KEGG organism pathway
Organism: Streptomyces griseoincarnatus (Prokaryotes > Bacteria > Actinomycetota > Streptomyces)
Projected from a reference pathway through KEGG orthologs, so not all of it need apply to this organism.

## Reactions
L-Tryptophan => L-Formylkynurenine. L-Tryptophan + Oxygen <=> L-Formylkynurenine (R00678, EC 1.13.11.11). Catalysed by tryptophan 2,3-dioxygenase: UBV09_00415, UBV09_17845.
3-Hydroxy-L-kynurenine => 3-Hydroxyanthranilate. 3-Hydroxy-L-kynurenine + H2O <=> 3-Hydroxyanthranilate + L-Alanine (R02668, EC 3.7.1.3). Catalysed by kynureninase: UBV09_00405, kynU (UBV09_17850).
3-Hydroxyanthranilate => Cinnavalininate. 2 3-Hydroxyanthranilate + 4 Oxygen <=> Cinnavalininate + 2 Superoxide + 2 Hydrogen peroxide + 2 H+ (R02670, EC 1.11.1.21, 1.11.1.6). Catalysed by catalase: UBV09_02630, UBV09_22570, UBV09_32025; catalase-peroxidase: katG (UBV09_02230).
Indole-3-acetaldehyde => Indole-3-acetate. Indole-3-acetaldehyde + NAD+ + H2O <=> Indole-3-acetate + NADH + H+ (R02678, EC 1.2.1.3). Catalysed by aldehyde dehydrogenase (NAD+): UBV09_06810, UBV09_18540, UBV09_21270.
(Indol-3-yl)acetamide => Indole-3-acetate. (Indol-3-yl)acetamide + H2O <=> Indole-3-acetate + Ammonia (R03096, EC 3.5.1.4). Catalysed by amidase: UBV09_04030, UBV09_19765, UBV09_22110.
L-Formylkynurenine => Formylanthranilate. L-Formylkynurenine + H2O <=> Formylanthranilate + L-Alanine (R03936, EC 3.7.1.3). Catalysed by kynureninase: UBV09_00405, kynU.
L-Kynurenine => Anthranilate. L-Kynurenine + H2O <=> Anthranilate + L-Alanine (R00987, EC 3.7.1.3). Catalysed by kynureninase: UBV09_00405, kynU.
2-Oxoadipate => Glutaryl-CoA. 2-Oxoadipate + CoA + NAD+ <=> Glutaryl-CoA + CO2 + NADH + H+ (R01933, EC 1.2.1.-). Catalysed by dihydrolipoyl dehydrogenase: lpdA (UBV09_09195).
Glutaryl-CoA => Crotonoyl-CoA. Glutaryl-CoA + Electron-transferring flavoprotein <=> Crotonoyl-CoA + Reduced electron-transferring flavoprotein + CO2 (R02488, EC 1.3.8.6). Catalysed by glutaryl-CoA dehydrogenase: UBV09_06990.
Crotonoyl-CoA => (S)-3-Hydroxybutanoyl-CoA. (S)-3-Hydroxybutanoyl-CoA <=> Crotonoyl-CoA + H2O (R03026, EC 4.2.1.17). Catalysed by enoyl-CoA hydratase: UBV09_23795; 3-hydroxyacyl-CoA dehydrogenase / enoyl-CoA hydratase / 3-hydroxybutyryl-CoA epimerase: UBV09_29595.
(S)-3-Hydroxybutanoyl-CoA => Acetoacetyl-CoA. (S)-3-Hydroxybutanoyl-CoA + NAD+ <=> Acetoacetyl-CoA + NADH + H+ (R01975, EC 1.1.1.35). Catalysed by 3-hydroxyacyl-CoA dehydrogenase / enoyl-CoA hydratase / 3-hydroxybutyryl-CoA epimerase: UBV09_29595.
Acetoacetyl-CoA => Acetyl-CoA. 2 Acetyl-CoA <=> CoA + Acetoacetyl-CoA (R00238, EC 2.3.1.9). Catalysed by acetyl-CoA C-acetyltransferase: UBV09_13605, UBV09_19395, UBV09_23525, UBV09_29590.
5-Hydroxyindoleacetaldehyde => 5-Hydroxyindoleacetate. 5-Hydroxyindoleacetaldehyde + NAD+ + H2O <=> 5-Hydroxyindoleacetate + H+ + NADH (R04903, EC 1.2.1.3). Catalysed by aldehyde dehydrogenase (NAD+): UBV09_06810, UBV09_18540, UBV09_21270.

Name of this pathway: Tryptophan metabolism - Streptomyces griseoincarnatus
KEGG pathway sgro00380
Class: Metabolism > Amino acid metabolism
